Pathway: Alanine, aspartate and glutamate metabolism - Candidatus Atelocyanobacterium thalassa
KEGG pathway cyu00250
Organism: Candidatus Atelocyanobacterium thalassa (Prokaryotes > Bacteria > Cyanobacteriota > Atelocyanobacterium)
The steps and any description are KEGG's general ones. This genome's genes are matched to them by orthology.
Class: Metabolism > Amino acid metabolism

## Reactions
- L-Glutamate => L-Glutamine. ATP + L-Glutamate + Ammonia <=> ADP + Orthophosphate + L-Glutamine (R00253, EC 6.3.1.2). Catalysed by glutamine synthetase: UCYN_11890.
- L-Glutamine => Ammonia + L-Glutamate. L-Glutamine + H2O <=> L-Glutamate + Ammonia (R00256, EC 6.3.5.5). Catalysed by carbamoyl-phosphate synthase large subunit: UCYN_05180; carbamoyl-phosphate synthase small subunit: UCYN_01900.
- L-Glutamine => Carbamoyl phosphate. 2 ATP + L-Glutamine + HCO3- + H2O <=> 2 ADP + Orthophosphate + L-Glutamate + Carbamoyl phosphate (R00575, EC 6.3.5.5). Catalysed by carbamoyl-phosphate synthase large subunit: UCYN_05180; carbamoyl-phosphate synthase small subunit: UCYN_01900.
- L-Glutamine => D-Glucosamine 6-phosphate. L-Glutamine + D-Fructose 6-phosphate <=> L-Glutamate + D-Glucosamine 6-phosphate (R00768, EC 2.6.1.16). Catalysed by glutamine---fructose-6-phosphate transaminase (isomerizing): UCYN_03670.
- Pyruvate => L-Alanine. L-Alanine + NAD+ + H2O <=> Pyruvate + Ammonia + NADH + H+ (R00396, EC 1.4.1.1). Catalysed by alanine dehydrogenase: UCYN_08500.
- L-Aspartate <=> Oxaloacetate. L-Aspartate + 2-Oxoglutarate <=> Oxaloacetate + L-Glutamate (R00355, EC 2.6.1.1). Catalysed by aspartate aminotransferase: UCYN_01480.
- L-Asparagine => L-Aspartate. L-Asparagine + H2O <=> L-Aspartate + Ammonia (R00485, EC 3.5.1.1). Catalysed by L-asparaginase: UCYN_11160.
- L-Aspartate => N-Carbamoyl-L-aspartate. Carbamoyl phosphate + L-Aspartate <=> Orthophosphate + N-Carbamoyl-L-aspartate (R01397, EC 2.1.3.2). Catalysed by aspartate carbamoyltransferase catalytic subunit: UCYN_11780.
